Organism: Homo sapiens

Components:
S100A8 (Protein S100-A8, UniProt P05109)
S100A11 (Protein S100-A11, UniProt P31949)
LGALS7 (Galectin-7, UniProt P47929)
KIR3DS1 (Killer cell immunoglobulin-like receptor 3DS1, UniProt Q14943)
S100A7A (Protein S100-A7A, UniProt Q86SG5)
CALML5 (Calmodulin-like protein 5, UniProt Q9NZT1)

hu.MAP: huMAP3_07287.1
Evidence: machine learning method evidence used in automatic assertion (ECO:0008004)

Complex: Predicted complex CALML5-KIR3DS1-LGALS7-S100A11 and others
Complex Portal accession: CPX-12383